Organism: Micromonas commoda
Source: MapMan bin assignment (PLAZA 5.0)

Genes assigned to this bin (1):
- MCO03G140

MapMan bin: Multi-process regulation > ppGpp (hyperphosphorylated guanylate) signalling > bifunctional ppGpp synthetase and hydrolase (RSH)
Identifier: 27.13.2
Parent bin: Multi-process regulation > ppGpp (hyperphosphorylated guanylate) signalling
